Organism: Dipodomys ordii. Proteins placed by automatic annotation (unreviewed entries).

Sub-pathway: (R)-mevalonate from acetyl-CoA
Step 2 of 3: hydroxymethylglutaryl-CoA synthase (EC 2.3.3.10). Genes: Hmgcs1 (A0A1S3FBT2), Hmgcs2 (A0A1S3FC44)
  acetoacetyl-CoA + acetyl-CoA + H2O = (3S)-3-hydroxy-3-methylglutaryl-CoA + CoA + H(+) [RHEA:10188]
Step 3 of 3: hydroxymethylglutaryl-CoA reductase (NADPH) (EC 1.1.1.34). Genes: Hmgcr (A0A1S3FWH2)
  (R)-mevalonate + 2 NADP(+) + CoA = (3S)-3-hydroxy-3-methylglutaryl-CoA + 2 NADPH + 2 H(+) [RHEA:15989]

Pathway: (R)-mevalonate biosynthesis (metabolic intermediate biosynthesis) in Dipodomys ordii.
